One subsystem of EMBL GEMs Pseudoclavibacter soli DSM 23366, a genome-scale metabolic model of Pseudoclavibacter soli DSM 23366: 5 reactions and 2 genes.
The model file names no subsystems; reactions are grouped by the subsystem or pathway that their identifiers have in BiGG, VMH, KEGG or MetaCyc, so a group may be only a fragment of its pathway.

reaction | equation | compartment | EC | gene rule | PMID
4 hydroxyphenylacetate 3 monooxygenase FADH2 | FADH2 + O2 + 4-Hydroxyphenylacetate → FAD + H2O + 3-4-Dihydroxyphenylacetate | cytosol | 1.14.14.9 | WP_084626964.1 | -
3 4 dihydroxyphenylacetate 2 3 dioxygenase | O2 + 3-4-Dihydroxyphenylacetate → H+ + 2-Hydroxy-5-carboxymethylmuconate-Semialdehyde | cytosol | 1.13.11.15 | - | -
4 carboxy 2 hydroxymuconate 6 semialdehyde dehydrogenase | H2O + NAD+ + 2-Hydroxy-5-carboxymethylmuconate-Semialdehyde → 2 H+ + NADH + 5-Carboxymethyl-2-hydroxymuconate | cytosol | 1.2.1.60 | - | -
5 carboxymethyl 2 hydroxymuconate delta isomerase | 5-Carboxymethyl-2-hydroxymuconate → 5-Carboxy-2-oxohept-3-enedioate | cytosol | 5.3.3.10 | - | -
5 carboxy 2 oxohept 3 enedioate decarboxylation | H+ + 5-Carboxy-2-oxohept-3-enedioate → CO2 + 2-Hydroxyhepta-2-4-dienedioate | cytosol | - | WP_028244764.1 | -

Subsystem: 4 hydroxyphenylacetate catabolism